Pathway: Glycolysis / Gluconeogenesis - Natronobacterium lacisalsi
KEGG pathway hlc00010
Organism: Natronobacterium lacisalsi (Prokaryotes > Archaea > Methanobacteriota > Natronobacterium)
Projected from a reference pathway through KEGG orthologs, so not all of it need apply to this organism.
Class: Metabolism > Carbohydrate metabolism

Glycolysis is the process of converting glucose into pyruvate and generating small amounts of ATP (energy) and NADH (reducing power). It is a central pathway that produces important precursor metabolites: six-carbon compounds of glucose-6P and fructose-6P and three-carbon compounds of glycerone-P, glyceraldehyde-3P, glycerate-3P, phosphoenolpyruvate, and pyruvate. Acetyl-CoA, another important precursor metabolite, is produced by oxidative decarboxylation of pyruvate. When the enzyme genes of this pathway are examined in completely sequenced genomes, the reaction steps of three-carbon compounds from glycerone-P to pyruvate form a conserved core module, which is found in almost all organisms and which sometimes contains operon structures in bacterial genomes. Gluconeogenesis is a synthesis pathway of glucose from noncarbohydrate precursors. It is essentially a reversal of glycolysis with minor variations of alternative paths.

## Glycolysis (Embden-Meyerhof pathway), glucose => pyruvate (module M00001, complete in this genome)
(1) alpha-D-Glucose => alpha-D-Glucose 6-phosphate. ATP + alpha-D-Glucose <=> ADP + alpha-D-Glucose 6-phosphate (R01786, EC 2.7.1.2). Catalysed by glucokinase: CHINAEXTREME19095. Alternatively: alpha-D-Glucose + ADP <=> alpha-D-Glucose 6-phosphate + AMP (R09085, EC 2.7.1.147). Catalysed by ADP-dependent phosphofructokinase/glucokinase: CHINAEXTREME19235.
(2) alpha-D-Glucose 6-phosphate <=> D-Fructose 6-phosphate (R13199, EC 5.3.1.9). Catalysed by glucose-6-phosphate isomerase: CHINAEXTREME00990.
(3) D-Fructose 6-phosphate => D-Fructose 1,6-bisphosphate. ADP + D-Fructose 6-phosphate <=> AMP + D-Fructose 1,6-bisphosphate (R05805, EC 2.7.1.146). Catalysed by ADP-dependent phosphofructokinase/glucokinase: CHINAEXTREME19235.
(4) D-Fructose 1,6-bisphosphate <=> Glycerone phosphate + D-Glyceraldehyde 3-phosphate (R01068, EC 4.1.2.13). Catalysed by fructose-bisphosphate aldolase, class I: CHINAEXTREME19225; fructose-bisphosphate aldolase / 2-amino-3,7-dideoxy-D-threo-hept-6-ulosonate synthase: CHINAEXTREME00240.
(5) Glycerone phosphate <=> D-Glyceraldehyde 3-phosphate. D-Glyceraldehyde 3-phosphate <=> Glycerone phosphate (R01015, EC 5.3.1.1). Catalysed by triosephosphate isomerase (TIM): CHINAEXTREME12860, CHINAEXTREME07880.
(6) D-Glyceraldehyde 3-phosphate <=> 3-Phospho-D-glyceroyl phosphate. D-Glyceraldehyde 3-phosphate + Orthophosphate + NAD+ <=> 3-Phospho-D-glyceroyl phosphate + NADH + H+ (R01061, EC 1.2.1.12, 1.2.1.59). Catalysed by glyceraldehyde 3-phosphate dehydrogenase (phosphorylating): CHINAEXTREME03230, CHINAEXTREME19250; glyceraldehyde-3-phosphate dehydrogenase (NAD(P)+) (phosphorylating): CHINAEXTREME03235. Alternatively: D-Glyceraldehyde 3-phosphate + Orthophosphate + NADP+ <=> 3-Phospho-D-glyceroyl phosphate + NADPH + H+ (R01063, EC 1.2.1.59). Catalysed by glyceraldehyde-3-phosphate dehydrogenase (NAD(P)+) (phosphorylating): CHINAEXTREME03235.
(7) 3-Phospho-D-glyceroyl phosphate <=> 3-Phospho-D-glycerate. ATP + 3-Phospho-D-glycerate <=> ADP + 3-Phospho-D-glyceroyl phosphate (R01512, EC 2.7.2.3). Catalysed by phosphoglycerate kinase: CHINAEXTREME03225.
(8) 3-Phospho-D-glycerate <=> 2-Phospho-D-glycerate. 2-Phospho-D-glycerate <=> 3-Phospho-D-glycerate (R01518, EC 5.4.2.12). Catalysed by 2,3-bisphosphoglycerate-independent phosphoglycerate mutase: CHINAEXTREME01875.
(9) 2-Phospho-D-glycerate <=> Phosphoenolpyruvate. 2-Phospho-D-glycerate <=> Phosphoenolpyruvate + H2O (R00658, EC 4.2.1.11). Catalysed by enolase 1/2/3: CHINAEXTREME11280.
(10) Phosphoenolpyruvate => Pyruvate. ATP + Pyruvate <=> ADP + Phosphoenolpyruvate (R00200, EC 2.7.1.40). Catalysed by pyruvate kinase: CHINAEXTREME00510.

## Gluconeogenesis, oxaloacetate => fructose-6P (module M00003, complete in this genome)
(1) Oxaloacetate => Phosphoenolpyruvate. ATP + Oxaloacetate <=> ADP + Phosphoenolpyruvate + CO2 (R00341, EC 4.1.1.49). Catalysed by phosphoenolpyruvate carboxykinase (ATP): CHINAEXTREME13600.
(2) Phosphoenolpyruvate <=> 2-Phospho-D-glycerate. Reaction R00658 (CHINAEXTREME11280), as in step 9 of module M00001.
(3) 2-Phospho-D-glycerate <=> 3-Phospho-D-glycerate. Reaction R01518 (CHINAEXTREME01875), as in step 8 of module M00001.
(4) 3-Phospho-D-glycerate <=> 3-Phospho-D-glyceroyl phosphate. Reaction R01512 (CHINAEXTREME03225), as in step 7 of module M00001.
(5) 3-Phospho-D-glyceroyl phosphate <=> D-Glyceraldehyde 3-phosphate. Reaction R01061 (CHINAEXTREME03230, CHINAEXTREME19250, CHINAEXTREME03235), as in step 6 of module M00001. Alternatively: Reaction R01063 (CHINAEXTREME03235), as in step 6 of module M00001.
(6) D-Glyceraldehyde 3-phosphate <=> Glycerone phosphate. Reaction R01015 (CHINAEXTREME12860, CHINAEXTREME07880), as in step 5 of module M00001.
(7) Glycerone phosphate + D-Glyceraldehyde 3-phosphate <=> D-Fructose 1,6-bisphosphate. Reaction R01068 (CHINAEXTREME19225, CHINAEXTREME00240), as in step 4 of module M00001.
(8) D-Fructose 1,6-bisphosphate => D-Fructose 6-phosphate. D-Fructose 1,6-bisphosphate + H2O <=> D-Fructose 6-phosphate + Orthophosphate (R00762, EC 3.1.3.11). Catalysed by fructose-1,6-bisphosphatase I: CHINAEXTREME19230.

## Pyruvate oxidation, pyruvate => acetyl-CoA (module M00307, complete in this genome)
(1) Pyruvate + Thiamin diphosphate => 2-(alpha-Hydroxyethyl)thiamine diphosphate. Pyruvate + Thiamin diphosphate <=> 2-(alpha-Hydroxyethyl)thiamine diphosphate + CO2 (R00014, EC 1.2.4.1). Catalysed by pyruvate dehydrogenase E1 component subunit alpha: CHINAEXTREME05935; pyruvate dehydrogenase E1 component subunit beta: CHINAEXTREME05940.
(2) 2-(alpha-Hydroxyethyl)thiamine diphosphate + Enzyme N6-(lipoyl)lysine <=> [Dihydrolipoyllysine-residue acetyltransferase] S-acetyldihydrolipoyllysine + Thiamin diphosphate (R03270, EC 1.2.4.1). Catalysed by pyruvate dehydrogenase E1 component subunit alpha: CHINAEXTREME05935; pyruvate dehydrogenase E1 component subunit beta: CHINAEXTREME05940.
(3) [Dihydrolipoyllysine-residue acetyltransferase] S-acetyldihydrolipoyllysine <=> Acetyl-CoA + Enzyme N6-(dihydrolipoyl)lysine. Acetyl-CoA + Enzyme N6-(dihydrolipoyl)lysine <=> CoA + [Dihydrolipoyllysine-residue acetyltransferase] S-acetyldihydrolipoyllysine (R02569, EC 2.3.1.12). Catalysed by pyruvate dehydrogenase E2 component (dihydrolipoyllysine-residue acetyltransferase): CHINAEXTREME05945.
Alternative to steps 1-3: Pyruvate => Acetyl-CoA. Pyruvate + CoA + NAD+ <=> Acetyl-CoA + CO2 + NADH + H+ (R00209, EC 1.2.1.104). Catalysed by pyruvate dehydrogenase E1 component subunit alpha: CHINAEXTREME05935; pyruvate dehydrogenase E1 component subunit beta: CHINAEXTREME05940; dihydrolipoyl dehydrogenase: CHINAEXTREME05950; pyruvate dehydrogenase E2 component (dihydrolipoyllysine-residue acetyltransferase): CHINAEXTREME05945. Alternatively: 2 Reduced ferredoxin + Acetyl-CoA + CO2 + 2 H+ <=> 2 Oxidized ferredoxin + Pyruvate + CoA (R01196, EC 1.2.7.1, 1.2.7.11). Catalysed by pyruvate ferredoxin oxidoreductase alpha subunit: CHINAEXTREME18215; pyruvate ferredoxin oxidoreductase beta subunit: CHINAEXTREME18210; 2-oxoglutarate/2-oxoacid ferredoxin oxidoreductase subunit alpha: CHINAEXTREME13305; 2-oxoglutarate/2-oxoacid ferredoxin oxidoreductase subunit beta: CHINAEXTREME13300.
(4) Enzyme N6-(dihydrolipoyl)lysine <=> Enzyme N6-(lipoyl)lysine. Enzyme N6-(dihydrolipoyl)lysine + NAD+ <=> Enzyme N6-(lipoyl)lysine + NADH + H+ (R07618, EC 1.8.1.4). Catalysed by dihydrolipoyl dehydrogenase: CHINAEXTREME05950.

## Further reactions
beta-D-Glucose => beta-D-Glucose 6-phosphate. ATP + beta-D-Glucose <=> ADP + beta-D-Glucose 6-phosphate (R01600, EC 2.7.1.2). Catalysed by glucokinase: CHINAEXTREME19095.
beta-D-Glucose <=> beta-D-Glucose 6-phosphate. beta-D-Glucose + ADP <=> beta-D-Glucose 6-phosphate + AMP (R09086, EC 2.7.1.147). Catalysed by ADP-dependent phosphofructokinase/glucokinase: CHINAEXTREME19235.
alpha-D-Glucose 6-phosphate <=> beta-D-Glucose 6-phosphate (R02739, EC 5.3.1.9). Catalysed by glucose-6-phosphate isomerase: CHINAEXTREME00990.
alpha-D-Glucose 6-phosphate <=> beta-D-Fructose 6-phosphate (R02740, EC 5.3.1.9). Catalysed by glucose-6-phosphate isomerase: CHINAEXTREME00990.
Pyruvate <=> Phosphoenolpyruvate. ATP + Pyruvate + H2O <=> AMP + Phosphoenolpyruvate + Orthophosphate (R00199, EC 2.7.9.2). Catalysed by pyruvate, water dikinase: CHINAEXTREME00550.
Acetyl-CoA => Acetate. ATP + Acetate + CoA <=> ADP + Acetyl-CoA + Orthophosphate (R00229, EC 6.2.1.13). Catalysed by acetate---CoA ligase (ADP-forming): CHINAEXTREME20165, CHINAEXTREME13750.
Acetate => Acetyl-CoA. ATP + Acetate + CoA <=> AMP + Diphosphate + Acetyl-CoA (R00235, EC 6.2.1.1). Catalysed by acetyl-CoA synthetase: CHINAEXTREME00710, CHINAEXTREME14135, CHINAEXTREME07620, CHINAEXTREME18670, CHINAEXTREME18680, CHINAEXTREME15980.
Acetaldehyde <=> Acetate. Acetaldehyde + NAD+ + H2O <=> Acetate + NADH + H+ (R00710, EC 1.2.1.3). Catalysed by aldehyde dehydrogenase (NAD+): CHINAEXTREME19360, CHINAEXTREME09180.
D-Glucose 1-phosphate <=> alpha-D-Glucose 6-phosphate (R00959, EC 5.4.2.2). Catalysed by phosphomannomutase / phosphoglucomutase: CHINAEXTREME05475.

## Compounds on the reference map, across all species
Pyruvate; Acetyl-CoA; D-Glucose; Acetate; Oxaloacetate; Thiamin diphosphate; Phosphoenolpyruvate; Acetaldehyde; D-Fructose 6-phosphate; D-Glucose 1-phosphate; Glycerone phosphate; D-Glyceraldehyde 3-phosphate; (S)-Lactate; 3-Phospho-D-glycerate; beta-D-Glucose; 3-Phospho-D-glyceroyl phosphate; alpha-D-Glucose; D-Fructose 1,6-bisphosphate; Ethanol; 2-Phospho-D-glycerate; alpha-D-Glucose 6-phosphate; 2,3-Bisphospho-D-glycerate; beta-D-Glucose 6-phosphate; Salicin; 2-(alpha-Hydroxyethyl)thiamine diphosphate; Arbutin; Arbutin 6-phosphate; Salicin 6-phosphate; Enzyme N6-(lipoyl)lysine; Enzyme N6-(dihydrolipoyl)lysine; [Dihydrolipoyllysine-residue acetyltransferase] S-acetyldihydrolipoyllysine

## Modules complete in this genome
Glycolysis, core module involving three-carbon compounds (M00002)
Gluconeogenesis, oxaloacetate => fructose-6P (M00003)
Glycolysis (Embden-Meyerhof pathway), glucose => pyruvate (M00001)
Pyruvate oxidation, pyruvate => acetyl-CoA (M00307)

## Related pathways
Citrate cycle (TCA cycle); Pentose phosphate pathway; Starch and sucrose metabolism; Pyruvate metabolism; Propanoate metabolism; Carbon fixation by Calvin cycle
